GMP biosynthesis in Rhodovulum steppense

Class: Purine metabolism. Proteins placed by automatic annotation (unreviewed entries).

Sub-pathway: GMP from XMP (L-Gln route)
Step 1 of 1: GMP synthase (glutamine-hydrolyzing) (EC 6.3.5.2). Genes: guaA (EV216_13036, A0A4R1YK48)
  XMP + L-glutamine + ATP + H2O = GMP + L-glutamate + AMP + diphosphate + 2 H(+) [RHEA:11680]
